Siroheme biosynthesis in Microbulbifer rhizosphaerae

Class: Porphyrin-containing compound metabolism. Proteins placed by automatic annotation (unreviewed entries).

Sub-pathway: precorrin-2 from uroporphyrinogen III
Step 1 of 1: uroporphyrinogen-III C-methyltransferase (EC 2.1.1.107); precorrin-2 dehydrogenase (EC 1.3.1.76); sirohydrochlorin ferrochelatase (EC 4.99.1.4). Genes: cysG (FHS09_000857, A0A7W4Z9A4)
  uroporphyrinogen III + 2 S-adenosyl-L-methionine = precorrin-2 + 2 S-adenosyl-L-homocysteine + H(+) [RHEA:32459]
  precorrin-2 + NAD(+) = sirohydrochlorin + NADH + 2 H(+) [RHEA:15613]
  siroheme + 2 H(+) = sirohydrochlorin + Fe(2+) [RHEA:24360]
